Organism: Aspergillus fumigatus Af293. Proteins placed by automatic annotation (unreviewed entries).

Sub-pathway: L-homoserine from L-aspartate
Step 3 of 3: homoserine dehydrogenase (EC 1.1.1.3). Genes: AFUA_3G11640 (Q4WY36)
  L-homoserine + NADP(+) = L-aspartate 4-semialdehyde + NADPH + H(+) [RHEA:15761]

Not placed at a step:
Other members. Genes: AFUA_4G07360 (Q4WNY2)

Pathway: L-methionine biosynthesis via de novo pathway (amino-acid biosynthesis) in Aspergillus fumigatus Af293.
